MapMan bin: Solute transport > primary active transport > V-type ATPase complex > membrane V0 subcomplex > subunit d
Species: Oryza brachyantha
Database: MapMan bin assignment (PLAZA 5.0)
Identifier: 24.1.1.1.3
Parent bin: Solute transport > primary active transport > V-type ATPase complex > membrane V0 subcomplex

Genes assigned to this bin (1):
- LOC102719153 (probable V-type proton ATPase subunit d)
